Organism: Flavobacterium album. Proteins placed by automatic annotation (unreviewed entries).

Other members. Genes: rocD (HYN59_14480, A0A2S1R126)

Pathway: L-proline biosynthesis (amino-acid biosynthesis) in Flavobacterium album.
